Organism: Punica granatum
Source: MapMan bin assignment (PLAZA 5.0)

Genes assigned to this bin (1):
- PGR102G2275

MapMan bin: Photosynthesis > photophosphorylation > photosystem II > photosynthetic acclimation > non-photochemical quenching (NPQ) > qH-type antenna quenching > NPQ-regulatory protein (ROQH1)
Identifier: 1.1.1.5.3.2.3
Parent bin: Photosynthesis > photophosphorylation > photosystem II > photosynthetic acclimation > non-photochemical quenching (NPQ) > qH-type antenna quenching
